Glyoxylate and dicarboxylate metabolism in Drosophila simulans
Subsystem of Path2Models BMID000000140272, a genome-scale metabolic model of Drosophila simulans. It holds 19 reactions and 28 genes.
The model assigns no subsystems; reactions are grouped by the KEGG pathway of their KEGG reaction, so a group may be only a fragment of its pathway. Arrows are two-way because the pipeline did not curate directions.

- H2O + cis-aconitate(3-) <=> isocitrate(3-) in the intracellular. isocitrate hydro-lyase (cis-aconitate-forming) (EC 4.2.1.3), encoded by Dsim_GD18433 or Dsim_GD18730 or Dsim_GD20721 or Dsim_GD24307. KEGG R01900.
- H2O + cis-aconitate(3-) <=> citrate in the intracellular. citrate hydro-lyase (cis-aconitate-forming) (EC 4.2.1.3, 4.2.1.4), encoded by Dsim_GD18433 or Dsim_GD18730 or Dsim_GD20721 or Dsim_GD24307. KEGG R01325.
- H2O + acetyl-CoA(4-) + oxaloacetate <=> H(+) + CoA + citrate in the intracellular. acetyl-CoA:oxaloacetate C-acetyltransferase (thioester-hydrolysing) (EC 2.3.3.1, 2.3.3.3, 4.1.3.7), encoded by Dsim_GD20606 or Dsim_GD25577. KEGG R00351.
- CoA + acetoacetyl-CoA(4-) <=> 2 acetyl-CoA(4-) in the intracellular. Acetyl-CoA:acetyl-CoA C-acetyltransferase (EC 2.3.1.16, 2.3.1.9), encoded by Dsim_GD13606 or Dsim_GD24579. KEGG R00238.
- H(+) + L-glutamine zwitterion + ADP + phosphate <=> NH4(+) + ATP + L-glutamate in the intracellular. L-Glutamate:ammonia ligase (ADP-forming) (EC 6.3.1.2), encoded by Dsim_GD17021 or Dsim_GD23002 or Dsim_GD25822. KEGG R00253.
- 2-oxoglutarate + glycine <=> glyoxylate + L-glutamate in the intracellular. Glycine:2-oxoglutarate aminotransferase (EC 2.6.1.4, 2.6.1.44), encoded by Dsim_GD12056 or Dsim_GD16801 or Dsim_GD23432. KEGG R00372.
- L-serine + glyoxylate <=> glycine + 3-hydroxypyruvate in the intracellular. L-Serine:glyoxylate aminotransferase (EC 2.6.1.45), encoded by Dsim_GD16801. KEGG R00588.
- (6R)-5,10-methylenetetrahydrofolate + H2O + glycine <=> L-serine + (6S)-5,6,7,8-tetrahydrofolate in the intracellular. 5,10-Methylenetetrahydrofolate:glycine hydroxymethyltransferase (EC 2.1.2.1), encoded by Dsim_GD16224 or Dsim_GD23726. KEGG R00945.
- glycine + (6S)-5,6,7,8-tetrahydrofolate + NAD(+) <=> NADH(2-) + CO(2) + NH4(+) + (6R)-5,10-methylenetetrahydrofolate in the intracellular. glycine synthase (EC 1.4.4.2, 1.8.1.4, 2.1.2.10), encoded by Dsim_GD12129. KEGG R01221.
- H(+) + NADH(2-) + oxaloacetate <=> NAD(+) + (S)-malate in the intracellular. (S)-malate:NAD+ oxidoreductase (EC 1.1.1.299, 1.1.1.37, 1.1.1.38), encoded by Dsim_GD12684 or Dsim_GD14416 or Dsim_GD19217 or Dsim_GD22263. KEGG R00342.
- H(+) + NADH(2-) + 3-hydroxypyruvate <=> D-glycerate + NAD(+) in the intracellular. D-Glycerate:NAD+ 2-oxidoreductase (EC 1.1.1.26, 1.1.1.29, 1.1.1.79, 1.1.1.81), encoded by Dsim_GD19816. KEGG R01388.
- H(+) + 3-phospho-D-glycerate + ADP <=> D-glycerate + ATP in the intracellular. ATP:(R)-glycerate 3-phosphotransferase (EC 2.7.1.31), encoded by Dsim_GD23155. KEGG R01514.
- H(+) + 3-hydroxypyruvate + NADPH <=> D-glycerate + NADP(+) in the intracellular. D-Glycerate:NADP+ 2-oxidoreductase (EC 1.1.1.79, 1.1.1.81, 1.1.1.92), encoded by Dsim_GD19816. KEGG R01392.
- H(+) + NADPH + glyoxylate <=> glycolate + NADP(+) in the intracellular. glycolate:NADP+ oxidoreductase (EC 1.1.1.26, 1.1.1.79), encoded by Dsim_GD19816 or Dsim_GD10762. KEGG R00465.
- hydrogen peroxide + glyoxylate <=> glycolate + dioxygen in the intracellular. Glycolate:oxygen 2-oxidoreductase (EC 1.1.3.-, 1.1.3.15), encoded by Dsim_GD10762 or Dsim_GD19816. KEGG R00475.
- H(+) + NADH(2-) + glyoxylate <=> glycolate + NAD(+) in the intracellular. Glycolate:NAD+ oxidoreductase (EC 1.1.1.26, 1.1.1.29, 1.1.1.79), encoded by Dsim_GD10762 or Dsim_GD19816. KEGG R00717.
- 2 H2O + dioxygen <=> 2 hydrogen peroxide in the intracellular. hydrogen-peroxide:hydrogen-peroxide oxidoreductase (EC 1.11.1.21, 1.11.1.6), encoded by Dsim_GD14770 or Dsim_GD23560. KEGG R00009.
- 3-hydroxypyruvate <=> 2-hydroxy-3-oxopropanoate in the intracellular. hydroxypyruvate aldose-ketose-isomerase (EC 5.3.1.22), encoded by Dsim_GD12017. KEGG R01394.
- H(+) + L-kynurenine zwitterion + formate <=> N-formyl-L-kynurenine zwitterion + H2O in the intracellular. N-Formyl-L-kynurenine amidohydrolase (EC 3.5.1.9), encoded by Dsim_GD22571. KEGG R01959.

Genes: Dsim_GD18433, Dsim_GD18730, Dsim_GD20721, Dsim_GD24307, Dsim_GD20606, Dsim_GD25577, Dsim_GD12684, Dsim_GD14416, Dsim_GD19217, Dsim_GD22263, Dsim_GD13606, Dsim_GD24579, Dsim_GD17021, Dsim_GD23002, Dsim_GD25822, Dsim_GD23155, Dsim_GD16801, Dsim_GD16224, Dsim_GD23726, Dsim_GD19816, Dsim_GD12056, Dsim_GD23432, Dsim_GD22571, Dsim_GD12017, Dsim_GD10762, Dsim_GD12129, Dsim_GD14770, Dsim_GD23560